One subsystem of EMBL GEMs Bacillus drentensis FJAT 10044, a genome-scale metabolic model of Bacillus drentensis FJAT 10044: 20 reactions and 24 genes.
The model file names no subsystems; reactions are grouped by the subsystem or pathway that their identifiers have in BiGG, VMH, KEGG or MetaCyc, so a group may be only a fragment of its pathway.

1. Phosphoribosylaminoimidazole carboxylase, EC 6.3.4.18
   5-amino-1-(5-phospho-D-ribosyl)imidazole + ATP + Bicarbonate => 5-phosphoribosyl-5-carboxyaminoimidazole + ADP + H+ + Phosphate  (cytosol)
   Genes: larB

2. Phosphoribosylaminoimidazole carboxylase (mutase rxn), EC 5.4.99.18
   5-amino-1-(5-phospho-D-ribosyl)imidazole-4-carboxylate <=> 5-phosphoribosyl-5-carboxyaminoimidazole  (cytosol)
   Genes: larB

3. Aspartate carbamoyltransferase, EC 2.1.3.2
   L-Aspartate + Carbamoyl phosphate => N-Carbamoyl-L-aspartate + H+ + Phosphate  (cytosol)
   Genes: A6753_RS09860

4. Dihydroorotase, EC 3.5.2.3
   (S)-Dihydroorotate + H2O <=> N-Carbamoyl-L-aspartate + H+  (cytosol)
   Genes: A6753_RS09865 or A6753_RS14190 or A6753_RS18520

5. CTP synthase (glutamine), EC 6.3.4.2
   ATP + L-Glutamine + H2O + UTP => ADP + CTP + L-Glutamate + 2 H+ + Phosphate  (cytosol)
   Genes: A6753_RS01060

6. Dihydoorotic acid dehydrogenase  irreversible, EC 1.3.99.11
   (S)-Dihydroorotate + O2 => Hydrogen peroxide + Orotate  (cytosol)
   Genes: A6753_RS09880 and A6753_RS09885

7. Orotate phosphoribosyltransferase, EC 2.4.2.10
   Orotidine 5'-phosphate + Diphosphate <=> Orotate + 5-Phospho-alpha-D-ribose 1-diphosphate  (cytosol)
   Genes: pyrE

8. Glutamine phosphoribosyldiphosphate amidotransferase, EC 2.4.2.14
   L-Glutamine + H2O + 5-Phospho-alpha-D-ribose 1-diphosphate => L-Glutamate + Diphosphate + 5-Phospho-beta-D-ribosylamine  (cytosol)
   Genes: purF

9. Phosphoribosylglycinamide synthase, EC 6.3.4.13
   ATP + Glycine + 5-Phospho-beta-D-ribosylamine <=> ADP + N1-(5-Phospho-D-ribosyl)glycinamide + H+ + Phosphate  (cytosol)
   Genes: purD

10. Phosphoribosylglycinamide formyltransferase, EC 2.1.2.2
   10-Formyltetrahydrofolate + N1-(5-Phospho-D-ribosyl)glycinamide <=> N2-Formyl-N1-(5-phospho-D-ribosyl)glycinamide + H+ + 5,6,7,8-Tetrahydrofolate  (cytosol)
   Genes: purN

11. Phosphoribosylaminoimidazolecarboxamide formyltransferase, EC 2.1.2.3
   10-Formyltetrahydrofolate + 5-Amino-1-(5-Phospho-D-ribosyl)imidazole-4-carboxamide <=> 5-Formamido-1-(5-phospho-D-ribosyl)imidazole-4-carboxamide + 5,6,7,8-Tetrahydrofolate  (cytosol)
   Genes: purH

12. Orotidine-5'-phosphate decarboxylase, EC 4.1.1.23
   H+ + Orotidine 5'-phosphate => CO2 + UMP  (cytosol)
   Genes: pyrF

13. Phosphoribosylaminoimidazolesuccinocarboxamide synthase, EC 6.3.2.6
   5-amino-1-(5-phospho-D-ribosyl)imidazole-4-carboxylate + L-Aspartate + ATP => (S)-2-[5-Amino-1-(5-phospho-D-ribosyl)imidazole-4-carboxamido]succinate + ADP + H+ + Phosphate  (cytosol)
   Genes: purC

14. Adenylosuccinate lyase, EC 4.3.2.2
   (S)-2-[5-Amino-1-(5-phospho-D-ribosyl)imidazole-4-carboxamido]succinate <=> 5-Amino-1-(5-Phospho-D-ribosyl)imidazole-4-carboxamide + Fumarate  (cytosol)
   Genes: purB

15. Adenylsuccinate lyase, EC 4.3.2.2
   N6-(1,2-Dicarboxyethyl)-AMP <=> AMP + Fumarate  (cytosol)
   Genes: purB

16. Adenylosuccinate synthase, EC 6.3.4.4
   L-Aspartate + GTP + IMP => N6-(1,2-Dicarboxyethyl)-AMP + GDP + 2 H+ + Phosphate  (cytosol)
   Genes: A6753_RS01770

17. Guanylate kinase  GMPdATP, EC 2.7.4.8
   DATP + GMP <=> DADP + GDP  (cytosol)
   Genes: gmk or A6753_RS17260

18. GMP reductase, EC 1.7.1.7
   GMP + 2 H+ + NADPH => IMP + NADP+ + Ammonium  (cytosol)
   Genes: guaC

19. IMP dehydrogenase, EC 1.1.1.205
   H2O + IMP + NAD+ => H+ + NADH + Xanthosine 5'-phosphate  (cytosol)
   Genes: guaB or A6753_RS06855 or A6753_RS09565

20. GMP synthase, EC 6.3.5.2
   ATP + L-Glutamine + H2O + Xanthosine 5'-phosphate => AMP + L-Glutamate + GMP + 2 H+ + Diphosphate  (cytosol)
   Genes: WP_066249682.1

Subsystem: Purine and Pyrimidine Biosynthesis